Pertussis - Burkholderia orbicola
KEGG pathway bcm05133
Organism: Burkholderia orbicola (Prokaryotes > Bacteria > Betaproteobacteria > Burkholderia)
Projected from a reference pathway through KEGG orthologs, so not all of it need apply to this organism.
Class: Human Diseases > Infectious disease: bacterial

## Interactions and regulation (reference wiring, genes placed by orthology)
Magnesium sulfate is linked to Bcenmc03_4701 [evgS] (relation type not given).
Nicotinate is linked to Bcenmc03_4701 [evgS] (relation type not given).
Bcenmc03_1601 [fimA] is linked to Heparin (relation type not given).

## Genes
Bcenmc03_1601: Fimbrial protein [K07345]
Bcenmc03_4701: multi-sensor hybrid histidine kinase [K07679; EC 2.7.13.3]
Bcenmc03_5004: type I secretion membrane fusion protein, HlyD family [K11003]
Bcenmc03_5003: type I secretion system ATPase [K11004]
Bcenmc03_3333: outer membrane efflux protein [K12340]
Bcenmc03_5005: outer membrane efflux protein [K12340]
Bcenmc03_5578: outer membrane efflux protein [K12340]
